# Myd88
Organism: Rattus norvegicus (translated from human by orthology)
Evidence: text mining, prediction, high-throughput screens or automatic expansion of pathway diagrams; not curated as such by hand
Identifier: Q6Y1S1
Protein name: Myeloid differentiation primary response protein MyD88

Text-mined or predicted regulation:
1. A6JH20 induces transcription of Myd88 [ExTRI; PMID 24872416]
2. Crem induces transcription of Myd88 [ExTRI; PMID 22586041]
3. Irf1 induces transcription of Myd88 [ExTRI; PMID 21219575]
4. Litaf (Lipopolysaccharide-induced tumor necrosis factor-alpha factor homolog) induces transcription of Myd88 [ExTRI; PMID 16954198]
5. Lrrfip1 induces transcription of Myd88 [ExTRI; PMID 23557936]
6. Mta1 induces transcription of Myd88 [ExTRI; PMID 20702415]
7. Nr1h4 induces transcription of Myd88 [ExTRI; PMID 23372731]
8. Rela induces transcription of Myd88 [ExTRI; PMID 20702415]
9. Stat5b induces transcription of Myd88 [TFactS, DoRothEA confidence D; PMID 7567467]
10. Transcription factors without a cited paper, each regulates transcription of Myd88: E2f4 [ARACNe-GTEx, PAZAR, DoRothEA confidence D]; Egr1, Esr1, Fos, Hnf4a, Tfap2c [PAZAR, DoRothEA confidence D]; Spi1 [ARACNe-GTEx, ENCODE-proximal, PAZAR, DoRothEA confidence D]
11. Phosphorylation at Tyr227 by A6J6S3 [REACH, Sparser; PMID 28439271]